# Phytohormone action > abscisic acid > perception and signalling

Organism: Spirodela polyrhiza
Source: MapMan bin assignment (MapMan store resource 545)

Phytohormone action > abscisic acid > perception and signalling > receptor activities (11):
- spipo0g0014800
- spipo0g0043700
- spipo14g0009900
- spipo18g0011300
- spipo18g0033200
- spipo19g0038600
- spipo21g0022300
- spipo22g0028700
- spipo23g0041000
- spipo5g0060900
- spipo8g0045900

Phytohormone action > abscisic acid > perception and signalling > signal transducer (AIP2) (1):
- spipo2g0032000

Phytohormone action > abscisic acid > perception and signalling > signal transducer (RHA2) (1):
- spipo19g0023100

Phytohormone action > abscisic acid > perception and signalling > signal transducer (KEG) (1):
spipo3g0058500

Phytohormone action > abscisic acid > perception and signalling > signal transducer (SDIR1) (2):
- spipo23g0014900
- spipo6g0072900

Phytohormone action > abscisic acid > perception and signalling > perception modulator (ABAR) (1):
- spipo22g0000400

Phytohormone action > abscisic acid > perception and signalling > perception modulator (SOAR) (1):
- spipo21g0009900

Identifier: 11.1.2
Parent bin: Phytohormone action > abscisic acid
Child terms with annotated genes: Phytohormone action > abscisic acid > perception and signalling > receptor activities (11); Phytohormone action > abscisic acid > perception and signalling > signal transducer (AIP2) (1); Phytohormone action > abscisic acid > perception and signalling > signal transducer (RHA2) (1); Phytohormone action > abscisic acid > perception and signalling > signal transducer (KEG) (1); Phytohormone action > abscisic acid > perception and signalling > signal transducer (SDIR1) (2); Phytohormone action > abscisic acid > perception and signalling > perception modulator (ABAR) (1); Phytohormone action > abscisic acid > perception and signalling > perception modulator (SOAR) (1)
